# Purine metabolism - Candidatus Tremblaya princeps PCVAL
KEGG pathway tpq00230
Organism: Candidatus Tremblaya princeps PCVAL (Prokaryotes > Bacteria > Betaproteobacteria > Tremblayella)
Derived from the reference map by orthology, which does not show that the pathway is active here.
Only part of this genome's gene assignments is listed here.
Class: Metabolism > Nucleotide metabolism

## Reactions
* D-Ribose 5-phosphate => 5-Phospho-alpha-D-ribose 1-diphosphate. ATP + D-Ribose 5-phosphate <=> AMP + 5-Phospho-alpha-D-ribose 1-diphosphate (R01049, EC 2.7.6.1). Catalysed by ribose-phosphate pyrophosphokinase: prs (TCP_130).

## Modules complete in this genome
* PRPP biosynthesis, ribose-5P => PRPP (M00005)
